Organism: Schinkia azotoformans LMG 9581. Proteins placed by automatic annotation (unreviewed entries).

Sub-pathway: L-histidine from 5-phospho-alpha-D-ribose 1-diphosphate
Step 1 of 9: ATP phosphoribosyltransferase (EC 2.4.2.17). Genes: hisG (BAZO_07594, K6D5D7)
  1-(5-phospho-beta-D-ribosyl)-ATP + diphosphate = 5-phospho-alpha-D-ribose 1-diphosphate + ATP [RHEA:18473]
Step 3 of 9: phosphoribosyl-AMP cyclohydrolase (EC 3.5.4.19); phosphoribosyl-ATP diphosphatase (EC 3.6.1.31). Genes: hisI (BAZO_07624, K6DHZ2)
  1-(5-phospho-beta-D-ribosyl)-5'-AMP + H2O = 1-(5-phospho-beta-D-ribosyl)-5-[(5-phospho-beta-D-ribosylamino)methylideneamino]imidazole-4-carboxamide [RHEA:20049]
  1-(5-phospho-beta-D-ribosyl)-ATP + H2O = 1-(5-phospho-beta-D-ribosyl)-5'-AMP + diphosphate + H(+) [RHEA:22828]
Step 4 of 9: 1-(5-phosphoribosyl)-5-[(5-phosphoribosylamino)methylideneamino]imidazole-4-carboxamide isomerase (EC 5.3.1.16). Genes: hisA (BAZO_07614, K6E3D0)
  1-(5-phospho-beta-D-ribosyl)-5-[(5-phospho-beta-D-ribosylamino)methylideneamino]imidazole-4-carboxamide = 5-[(5-phospho-1-deoxy-D-ribulos-1-ylimino)methylamino]-1-(5-phospho-beta-D-ribosyl)imidazole-4-carboxamide [RHEA:15469]
Step 5 of 9: imidazole glycerol-phosphate synthase (EC 4.3.2.10). Genes: hisF (BAZO_07619, K6D5E1)
  5-[(5-phospho-1-deoxy-D-ribulos-1-ylimino)methylamino]-1-(5-phospho-beta-D-ribosyl)imidazole-4-carboxamide + L-glutamine = D-erythro-1-(imidazol-4-yl)glycerol 3-phosphate + 5-amino-1-(5-phospho-beta-D-ribosyl)imidazole-4-carboxamide + L-glutamate + H(+) [RHEA:24793]
Step 5 of 9: imidazole glycerol-phosphate synthase (EC 4.3.2.10); glutaminase (EC 3.5.1.2). Genes: hisH (BAZO_07609, K6C9D1)
  5-[(5-phospho-1-deoxy-D-ribulos-1-ylimino)methylamino]-1-(5-phospho-beta-D-ribosyl)imidazole-4-carboxamide + L-glutamine = D-erythro-1-(imidazol-4-yl)glycerol 3-phosphate + 5-amino-1-(5-phospho-beta-D-ribosyl)imidazole-4-carboxamide + L-glutamate + H(+) [RHEA:24793]
  L-glutamine + H2O = L-glutamate + NH4(+) [RHEA:15889]
Step 6 of 9: imidazoleglycerol-phosphate dehydratase (EC 4.2.1.19). Genes: hisB (BAZO_07604, K6DHD3)
  D-erythro-1-(imidazol-4-yl)glycerol 3-phosphate = 3-(imidazol-4-yl)-2-oxopropyl phosphate + H2O [RHEA:11040]
Step 7 of 9: histidinol-phosphate transaminase (EC 2.6.1.9). Genes: hisC (BAZO_09286, K6DG93)
  L-histidinol phosphate + 2-oxoglutarate = 3-(imidazol-4-yl)-2-oxopropyl phosphate + L-glutamate [RHEA:23744]
Step 9 of 9: histidinol dehydrogenase (EC 1.1.1.23). Genes: hisD (BAZO_07599, K6DHY7)
  L-histidinol + 2 NAD(+) + H2O = L-histidine + 2 NADH + 3 H(+) [RHEA:20641]

Not placed at a step:
Other members. Genes: hisZ (BAZO_07589, K6E3C5)

Pathway: L-histidine biosynthesis (amino-acid biosynthesis) in Schinkia azotoformans LMG 9581.
